Pyruvate metabolism in Borrelia recurrentis (strain A1)
Subsystem of Path2Models BMID000000140301, a genome-scale metabolic model of Borrelia recurrentis (strain A1). It holds 17 reactions and 11 genes.
The model assigns no subsystems; reactions are grouped by the KEGG pathway of their KEGG reaction, so a group may be only a fragment of its pathway. Arrows are two-way because the pipeline did not curate directions.

1. Acetyl-CoA:acetyl-CoA C-acetyltransferase (MNXR341_i), EC 2.3.1.16, 2.3.1.9
   CoA + acetoacetyl-CoA(4-) <-> 2 acetyl-CoA(4-)  (intracellular)
   Genes: BRE_111
   KEGG R00238

2. acetyl-CoA:phosphate acetyltransferase (MNXR4502_i), EC 2.3.1.8
   CoA + acetyl phosphate(2-) <-> acetyl-CoA(4-) + phosphate  (intracellular)
   Genes: BRE_593 or MetaCyc_GJIA_593_MONOMER
   KEGG R00230

3. acetaldehyde:NAD+ oxidoreductase (CoA-acetylating) (MNXR353_i), EC 1.2.1.10
   H(+) + NADH(2-) + acetyl-CoA(4-) <-> CoA + acetaldehyde + NAD(+)  (intracellular)
   KEGG R00228

4. (S)-Lactate:NAD+ oxidoreductase (MNXR3215_i), EC 1.1.1.27
   H(+) + NADH(2-) + pyruvate <-> (S)-lactate + NAD(+)  (intracellular)
   Genes: BRE_89 or MetaCyc_GJIA_89_MONOMER
   KEGG R00703

5. (S)-Lactate:ferricytochrome-c 2-oxidoreductase (MNXR3190_i), EC 1.1.2.3
   2 H(+) + pyruvate + 2 ferrocytochrome c <-> (S)-lactate + 2 ferricytochrome c  (intracellular)
   Genes: BRE_89
   KEGG R00196

6. (S)-Lactate:oxaloacetate oxidoreductase (MNXR6946_i), EC 1.1.99.7
   pyruvate + (S)-malate <-> (S)-lactate + oxaloacetate  (intracellular)
   Genes: BRE_89
   KEGG R01447

7. (S)-malate:NAD+ oxidoreductase (MNXR3464_i), EC 1.1.1.299, 1.1.1.37, 1.1.1.38
   H(+) + NADH(2-) + oxaloacetate <-> NAD(+) + (S)-malate  (intracellular)
   Genes: MetaCyc_GJIA_89_MONOMER
   KEGG R00342

8. (S)-malate hydro-lyase (fumarate-forming) (MNXR2338_i), EC 4.2.1.2
   H2O + fumarate(2-) <-> (S)-malate  (intracellular)
   KEGG R01082

9. (R)-Lactate:NAD+ oxidoreductase (MNXR3212_i), EC 1.1.1.28
   H(+) + NADH(2-) + pyruvate <-> (R)-lactate + NAD(+)  (intracellular)
   KEGG R00704

10. Acetyl-CoA:formate C-acetyltransferase (MNXR4175_i), EC 1.97.1.4, 2.3.1.54
   CoA + pyruvate <-> acetyl-CoA(4-) + formate  (intracellular)
   KEGG R00212

11. pyruvate:ferredoxin 2-oxidoreductase (CoA-acetylating) (MNXR56605_i), EC 1.2.7.-, 1.2.7.1
   H(+) + CO(2) + reduced ferredoxin + acetyl-CoA(4-) <-> CoA + oxidized ferredoxin + pyruvate  (intracellular)
   KEGG R01196

12. ATP:pyruvate 2-O-phosphotransferase (MNXR4545_i), EC 2.7.1.40
   pyruvate + ATP <-> H(+) + ADP + phosphoenolpyruvate  (intracellular)
   Genes: BRE_351 or BRE_469 or MetaCyc_GJIA_351_MONOMER
   KEGG R00200

13. NTP:pyruvate O2-phosphotransferase (MNXR15015_i), EC 2.7.1.40
   pyruvate + ribonucleoside triphosphate <-> ribonucleoside diphosphate + phosphoenolpyruvate  (intracellular)
   Genes: BRE_351
   KEGG R02320

14. ATP:pyruvate,water phosphotransferase (MNXR4414_i), EC 2.7.9.2
   H2O + pyruvate + ATP <-> 2 H(+) + AMP + phosphoenolpyruvate + phosphate  (intracellular)
   Genes: BRE_351
   KEGG R00199

15. ATP:acetate phosphotransferase (MNXR390_i), EC 2.7.2.1, 2.7.2.15
   acetyl phosphate(2-) + ADP <-> acetate + ATP  (intracellular)
   Genes: BRE_629 or MetaCyc_GJIA_629_MONOMER
   KEGG R00315

16. Acetyl phosphate phosphohydrolase (MNXR461_i), EC 3.6.1.7
   H2O + acetyl phosphate(2-) <-> H(+) + acetate + phosphate  (intracellular)
   Genes: BRE_6011
   KEGG R00317

17. diphosphate:acetate phosphotransferase (MNXR8294_i), EC 2.7.2.12
   acetyl phosphate(2-) + phosphate <-> diphosphate(3-) + acetate  (intracellular)
   Genes: BRE_629
   KEGG R00320